Organism: Caballeronia arationis. Proteins placed by automatic annotation (unreviewed entries).

Sub-pathway: D-ribose 5-phosphate from D-ribulose 5-phosphate (non-oxidative stage)
Step 1 of 1: ribose-5-phosphate isomerase (EC 5.3.1.6). Genes: rpiA (SAMN05446927_4737, A0A7Z7I8U9)
  aldehydo-D-ribose 5-phosphate = D-ribulose 5-phosphate [RHEA:14657]

Sub-pathway: D-glyceraldehyde 3-phosphate and beta-D-fructose 6-phosphate from D-ribose 5-phosphate and D-xylulose 5-phosphate (non-oxidative stage)
Step 2 of 3: transaldolase (EC 2.2.1.2). Genes: tal (SAMN05446927_5523, A0A7Z7IAA5)
  D-sedoheptulose 7-phosphate + D-glyceraldehyde 3-phosphate = D-erythrose 4-phosphate + beta-D-fructose 6-phosphate [RHEA:17053]

Sub-pathway: D-ribulose 5-phosphate from D-glucose 6-phosphate (oxidative stage)
Step 1 of 3: glucose-6-phosphate dehydrogenase (NADP(+)) (EC 1.1.1.49); glucose-6-phosphate dehydrogenase [NAD(P)(+)] (EC 1.1.1.363). Genes: zwf (SAMN05446927_2321, A0A7Z7I4N8), zwf (SAMN05446927_5600, A0A7Z7IAF3), zwf (SAMN05446927_1623, A0A7Z7N1G1)
  D-glucose 6-phosphate + NADP(+) = 6-phospho-D-glucono-1,5-lactone + NADPH + H(+) [RHEA:15841]
Step 2 of 3: 6-phosphogluconolactonase (EC 3.1.1.31). Genes: pgl (SAMN05446927_5599, A0A7Z7IB87)
  6-phospho-D-glucono-1,5-lactone + H2O = 6-phospho-D-gluconate + H(+) [RHEA:12556]
Step 3 of 3: phosphogluconate dehydrogenase (NADP(+)-dependent, decarboxylating) (EC 1.1.1.44). Genes: SAMN05446927_2444 (A0A7Z7N223)
  6-phospho-D-gluconate + NADP(+) = D-ribulose 5-phosphate + CO2 + NADPH [RHEA:10116]

Not placed at a step:
Other members. Genes: SAMN05446927_5101 (A0A7Z7N4G7)

Pathway: pentose phosphate pathway (carbohydrate degradation) in Caballeronia arationis.
